RNA biosynthesis > transcriptional regulation > AHL transcription factor superfamily > clade-A transcription factor (AHL)
Petunia axillaris, MapMan bin assignment (PLAZA 5.0)

Identifier: 15.5.8.1
Parent bin: RNA biosynthesis > transcriptional regulation > AHL transcription factor superfamily

Genes assigned to this bin (14):
Peaxi162Scf00021g01411 Peaxi162Scf00024g00161 Peaxi162Scf00102g00518 Peaxi162Scf00102g01217 Peaxi162Scf00111g00015 Peaxi162Scf00120g00212 Peaxi162Scf00135g00082 Peaxi162Scf00164g00126 Peaxi162Scf00233g00105 Peaxi162Scf00385g00411 Peaxi162Scf00460g00053 Peaxi162Scf00620g00120 Peaxi162Scf00979g00022 Peaxi162Scf01110g00001
